Cellular respiration > oxidative phosphorylation > cytochrome c oxidase complex > core components > component COX6a
Digitaria exilis, MapMan bin assignment (PLAZA 5.0)

Identifier: 2.4.5.1.6
Parent bin: Cellular respiration > oxidative phosphorylation > cytochrome c oxidase complex > core components

Genes assigned to this bin (3):
- Dexi3A01G0036450
- Dexi9A01G0007070
- Dexi9B01G0006770
